Organism: Rhodovastum atsumiense. Proteins placed by automatic annotation (unreviewed entries).

Member: ethanolamine ammonia-lyase (EC 4.3.1.7). Genes: eutC (F1189_10455, A0A5M6IVH8), eutB (F1189_10460, A0A5M6IY76)
  ethanolamine = acetaldehyde + NH4(+) [RHEA:15313]

Pathway: ethanolamine degradation (amine and polyamine degradation) in Rhodovastum atsumiense.
